Organism: Desulfonauticus submarinus. Proteins placed by automatic annotation (unreviewed entries).

Sub-pathway: XMP from IMP
Step 1 of 1: IMP dehydrogenase (EC 1.1.1.205). Genes: guaB (SAMN04488516_101328, A0A1H0A8Q0)
  IMP + NAD(+) + H2O = XMP + NADH + H(+) [RHEA:11708]

Pathway: XMP biosynthesis via de novo pathway (purine metabolism) in Desulfonauticus submarinus.
